AGORA2 Acinetobacter baumannii LAC 4: genome-scale metabolic model of Acinetobacter baumannii LAC 4 (version 2.01)
AGORA2 reconstructs the metabolism of human-associated microbes: drafts from KBase/ModelSEED refined with the DEMETER pipeline (Heinken et al. 2023, PMID 36658342).

The model has 1502 reactions, 1323 metabolites and 693 genes. Metabolites by compartment: cytosol 1051, extracellular space 136, periplasm 136.

Subsystems (reactions, genes):
- Transport, periplasmatic: 291, 0
- Glycerophospholipid metabolism: 181, 24
- Exchange/demand reaction: 145, 105
- Fatty acid synthesis: 130, 27
- Nucleotide interconversion: 48, 30
- Cell wall biosynthesis: 43, 20
- Valine, leucine, and isoleucine metabolism: 34, 42
- Lipopolysaccharide biosynthesis: 30, 11
- Arginine and proline metabolism: 27, 34
- Glycolysis/gluconeogenesis: 25, 30
- Citric acid cycle: 23, 17
- Ubiquinone and other terpenoid-quinone biosynthesis: 22, 7
- Glycine, serine, alanine, and threonine metabolism: 22, 25
- Folate metabolism: 22, 16
- Methionine and cysteine metabolism: 21, 19
- Reactions with no subsystem: 20, 8
- NAD metabolism: 19, 16
- Pyruvate metabolism: 18, 23
- Peptide metabolism: 18, 5
- Phenylalanine metabolism: 18, 17
- Histidine metabolism: 16, 20
- Terpenoid backbone biosynthesis: 14, 8
- Pentose phosphate pathway: 14, 11
- Butanoate metabolism: 12, 23
- Purine catabolism: 12, 12
- Vitamin B12 metabolism: 12, 4
- Purine synthesis: 12, 11
- Vitamin B2 metabolism: 12, 11
- Glyoxylate and dicarboxylate metabolism: 12, 14
- Benzoate degradation: 11, 14
- Tryptophan metabolism: 11, 17
- Vitamin B6 metabolism: 10, 7
- Glutamate metabolism: 10, 11
- CoA synthesis: 10, 7
- Thiamine metabolism: 10, 9
- Alanine and aspartate metabolism: 10, 16
- Lysine metabolism: 10, 6
- Pyrimidine synthesis: 9, 17
- Heme synthesis: 9, 8
- Tyrosine metabolism: 8, 11
- Propanoate metabolism: 8, 11
- Fatty acid oxidation: 8, 11
- Aminosugar metabolism: 8, 11
- Pyrimidine catabolism: 8, 5
- Glutathione metabolism: 7, 10
- Urea cycle: 6, 5
- Sulfur metabolism: 6, 9
- Beta-alanine metabolism: 5, 8
- Biotin metabolism: 5, 7
- Unassigned: 5, 4
- Ascorbate and aldarate metabolism: 4, 3
- Naphthalene degradation: 4, 2
- Others: 4, 7
- Tetrahydrobiopterin metabolism: 3, 3
- Cholesterol metabolism: 3, 2
- Fructose and mannose metabolism: 3, 4
- Nucleotide salvage pathway: 3, 2
- Inositol phosphate metabolism: 3, 1
- Nitrogen metabolism: 3, 2
- ROS detoxification: 3, 8
- Polycyclic aromatic hydrocarbon degradation: 2, 1
- Pentose and glucuronate interconversions: 2, 4
- Nucleotide sugar metabolism: 2, 0
- Galactose metabolism: 2, 3
- tRNA Charging: 2, 2
- Drug metabolism: 2, 0
- Starch and sucrose metabolism: 2, 2
- Carbon fixation pathways in prokaryotes: 1, 6
- Aminobenzoate degradation: 1, 1
- Phosphonate and phosphinate metabolism: 1, 1
- Miscellaneous: 1, 2
- Biosynthesis of siderophore group nonribosomal peptides: 1, 1
- Transport, extracellular: 1, 1
- Aminophosphonate metabolism: 1, 1
- Oxidative phosphorylation: 1, 1